Organism: Setaria viridis
Source: MapMan bin assignment (PLAZA 5.0)

Enzyme (2):
LOC117851952, LOC117840315

MapMan bin: RNA processing > pre-mRNA splicing > intron-lariat-RNA degrading
Identifier: 16.2.8
Parent bin: RNA processing > pre-mRNA splicing
Child terms with annotated genes: RNA processing > pre-mRNA splicing > intron-lariat-RNA degrading > intron-lariat-RNA degrading enzyme (DBR1) (2)
